MapMan bin: Carbohydrate metabolism > starch metabolism > granule initiation
Species: Arabidopsis thaliana
Database: MapMan bin assignment (MapMan store resource 532)
Identifier: 3.2.1
Parent bin: Carbohydrate metabolism > starch metabolism
Child terms with annotated genes: Carbohydrate metabolism > starch metabolism > granule initiation > initiation factor (PTST2) (1); Carbohydrate metabolism > starch metabolism > granule initiation > initiation factor (PTST3) (1); Carbohydrate metabolism > starch metabolism > granule initiation > initiation factor (MRC/PII1) (1); Carbohydrate metabolism > starch metabolism > granule initiation > initiation factor (MFP1) (1)

Carbohydrate metabolism > starch metabolism > granule initiation > initiation factor (PTST2) (1):
AT1G27070

Carbohydrate metabolism > starch metabolism > granule initiation > initiation factor (PTST3) (1):
AT5G03420

Carbohydrate metabolism > starch metabolism > granule initiation > initiation factor (MRC/PII1) (1):
AT4G32190

Carbohydrate metabolism > starch metabolism > granule initiation > initiation factor (MFP1) (1):
- MFP1 (MAR binding filament-like protein 1)
